Type V secretion system in Massilia putida 6NM-7

Genome GCF_001941825.1 (Betaproteobacteria); 2 of 4 orthologous groups present.

- FhaC, Two-partner (type Vb) secretion system  protein, HlyB/FhaC/ShlB/HecB family (COG2831): BVG12_RS09820 (WP_075792240.1, 537 aa), BVG12_RS12540 (WP_075796334.1, 524 aa)
- TamB, Autotransporter translocation and assembly protein TamB (COG2911): BVG12_RS22765 (WP_075794387.1, 1491 aa)
Not found in this genome: Hia (COG5295), EstA (COG5571)
